Pathway: Sulfur metabolism - Cobetia sp. AM6
KEGG pathway cobe00920
Organism: Cobetia sp. AM6 (Prokaryotes > Bacteria > other Gammaproteobacteria > Cobetia)
Projected from a reference pathway through KEGG orthologs, so not all of it need apply to this organism.
Class: Metabolism > Energy metabolism

Sulfur is an essential element for life and the metabolism of organic sulfur compounds plays an important role in the global sulfur cycle. Sulfur occurs in various oxidation states ranging from +6 in sulfate to -2 in sulfide (H2S). Sulfate reduction can occur in both an energy consuming assimilatory pathway and an energy producing dissimilatory pathway. The assimilatory pathway, which is found in a wide range of organisms, produces reduced sulfur compounds for the biosynthesis of S-containing amino acids and does not lead to direct excretion of sulfide. In the dissimilatory pathway, which is restricted to obligatory anaerobic bacterial and archaeal lineages, sulfate (or sulfur) is the terminal electron acceptor of the respiratory chain producing large quantities of inorganic sulfide. Both pathways start from the activation of sulfate by reaction with ATP to form adenylyl sulfate (APS). In the assimilatory pathway APS is converted to 3'-phosphoadenylyl sulfate (PAPS) and then reduced to sulfite, and sulfite is further reduced to sulfide by the assimilatory sulfite reductase. In the dissimilatory pathway APS is directly reduced to sulfite, and sulfite is further reduced to sulfide by the dissimilatory sulfite reductase. The capacity for oxidation of sulfur is quite widespread among bacteria and archaea, comprising phototrophs and chemolithoautotrophs. The SOX (sulfur-oxidation) system is a well-known sulfur oxidation pathway and is found in both photosynthetic and non-photosynthetic sulfur-oxidizing bacteria. Green sulfur bacteria and purple sulfur bacteria carry out anoxygenic photosynthesis with reduced sulfur compounds such as sulfide and elemental sulfur, as well as thiosulfate (in some species with the SOX system), as the electron donor for photoautotrophic growth. In some chemolithoautotrophic sulfur oxidizers (such as Thiobacillus denitrificans), it has been suggested that dissimilatory sulfur reduction enzymes operate in the reverse direction, forming a sulfur oxidation pathway from sulfite to APS and then to sulfate.

Cysteine biosynthesis, serine => cysteine (module M00021, complete in this genome)
Step 1: L-Serine => O-Acetyl-L-serine. L-Serine + Acetyl-CoA <=> O-Acetyl-L-serine + CoA (R00586, EC 2.3.1.30). Catalysed by serine O-acetyltransferase: CLAM6_29390.
Step 2: O-Acetyl-L-serine + Hydrogen sulfide => L-Cysteine. O-Acetyl-L-serine + Hydrogen sulfide <=> L-Cysteine + Acetate (R00897, EC 2.5.1.47). Catalysed by cysteine synthase: CLAM6_05480.

Assimilatory sulfate reduction, sulfate => H2S (module M00176, partly present)
Step 1: Sulfate <=> Adenylyl sulfate. ATP + Sulfate <=> Diphosphate + Adenylyl sulfate (R00529, EC 2.7.7.4). Catalysed by bifunctional enzyme CysN/CysC: CLAM6_21490; sulfate adenylyltransferase subunit 1: cysN (CLAM6_10430); sulfate adenylyltransferase subunit 2: cysD_1 (CLAM6_10420), cysD_2 (CLAM6_21500).
Step 2: Adenylyl sulfate => 3'-Phosphoadenylyl sulfate. ATP + Adenylyl sulfate <=> ADP + 3'-Phosphoadenylyl sulfate (R00509, EC 2.7.1.25). Catalysed by bifunctional enzyme CysN/CysC: CLAM6_21490.
Step 3: 3'-Phosphoadenylyl sulfate => Sulfite. Thioredoxin + 3'-Phosphoadenylyl sulfate <=> Thioredoxin disulfide + Sulfite + Adenosine 3',5'-bisphosphate (R02021, EC 1.8.4.8). Catalysed by phosphoadenosine phosphosulfate reductase: cysH (CLAM6_05700).
Step 4: Sulfite <=> Hydrogen sulfide. Hydrogen sulfide + 3 NADP+ + 3 H2O <=> Sulfite + 3 NADPH + 3 H+ (R00858, EC 1.8.1.2). Catalysed by sulfite reductase (NADPH) hemoprotein beta-component: cysI (CLAM6_17570).

Further reactions
- 3-(Methylthio)propanoyl-CoA => 3-(Methylthio)acryloyl-CoA. 3-(Methylthio)propanoyl-CoA + Acceptor <=> 3-(Methylthio)acryloyl-CoA + Reduced acceptor (R11130, EC 1.3.99.41). Catalysed by 3-(methylsulfanyl)propanoyl-CoA dehydrogenase: CLAM6_05650, CLAM6_07860.
- Acrylic acid <=> Propenoyl-CoA (R13454). Catalysed by CoA transferase: CLAM6_21020.
- Propenoyl-CoA <=> 3-Hydroxypropanoate (R13455). Catalysed by CoA hydratase: CLAM6_21010.
- 3'-Phosphoadenylyl sulfate => Adenylyl sulfate. 3'-Phosphoadenylyl sulfate + H2O <=> Adenylyl sulfate + Orthophosphate (R00508, EC 3.1.3.7). Catalysed by 3'(2'), 5'-bisphosphate nucleotidase: cysQ_1 (CLAM6_21510), cysQ_2 (CLAM6_24580).
- O-Succinyl-L-homoserine + Hydrogen sulfide => Succinate + L-Homocysteine. O-Succinyl-L-homoserine + Hydrogen sulfide <=> L-Homocysteine + Succinate (R01288, EC 2.5.1.-). Catalysed by O-succinylhomoserine sulfhydrylase: metZ (CLAM6_10230).
- Hydrogen sulfide => Polysulfide. n Hydrogen sulfide + n Quinone <=> Polysulfide + n Hydroquinone (R10152, EC 1.8.5.4). Catalysed by sulfide:quinone oxidoreductase: CLAM6_19000.
- S,S-Dimethyl-beta-propiothetin => 3-Hydroxypropanoate + Dimethyl sulfide. S,S-Dimethyl-beta-propiothetin + H2O <=> Dimethyl sulfide + 3-Hydroxypropanoate (R13452). Catalysed by DMSP lyase: CLAM6_20980.
- Thiosulfate => Sulfite. Thiosulfate + Cyanide ion <=> Sulfite + Thiocyanate (R01931, EC 2.8.1.1). Catalysed by thiosulfate/3-mercaptopyruvate sulfurtransferase: sseA (CLAM6_09040), CLAM6_10590; thiosulfate sulfurtransferase: glpE (CLAM6_30510).
- L-Homoserine => O-Succinyl-L-homoserine. Succinyl-CoA + L-Homoserine <=> CoA + O-Succinyl-L-homoserine (R01777, EC 2.3.1.46). Catalysed by homoserine O-acetyltransferase/O-succinyltransferase: metX (CLAM6_01950).

Modules complete in this genome
- Cysteine biosynthesis, serine => cysteine (M00021)
- Dimethylsulfoniopropionate (DMSP) degradation, cleavage pathway, DMSP => acetyl-CoA (M00991)
